Protein glycosylation in Nonomuraea deserti

Class: Protein modification. Proteins placed by automatic annotation (unreviewed entries).

Other members. Genes: E1292_40205 (A0A4R4UQA7), E1292_40215 (A0A4R4UZ93)
